Escherichia coli O104:H4 str. 2011C-3493
========================================

Carbohydrate-active enzymes of this genome, by CAZy family (locus or protein name [GenBank protein]).
Taxonomy ID: 1133852
Lineage: cellular organisms; Bacteria; Pseudomonadati; Pseudomonadota; Gammaproteobacteria; Enterobacterales; Enterobacteriaceae; Escherichia; Escherichia coli; Escherichia coli O104:H4
Glycoside Hydrolases (GH) in 50 proteins; GlycosylTransferases (GT) in 42 proteins; Carbohydrate Esterases (CE) in 5 proteins; Carbohydrate-Binding Modules (CBM) in 8 proteins

GH1
  O3K_12810 (CelA) [AFS74451.1]
  O3K_25240 [AFS76890.1]
  O3K_05995 [AFS73110.1]
  O3K_04960 [AFS72911.1]
GH2
  O3K_19755 (LacZ) [AFS75819.1]
  O3K_12150 [AFS74320.1]
  O3K_03575 (EbgA) [AFS72644.1]
GH3
  O3K_15025 [AFS74883.1]
  O3K_08785 [AFS73661.1]
GH4
  O3K_00110 (fragment) [AFS71957.1]
  O3K_11295 [AFS74153.1]
  O3K_23280 [AFS76503.1]
  O3K_00115 (fragment) [AFS71958.1]
GH8
  O3K_01240 [AFS72179.1]
GH13
  O3K_22445 [AFS76343.1]
  O3K_09995 [AFS73893.1]
  O3K_13785 [AFS74642.1]
GH23
  O3K_06625 [AFS73232.1]
  O3K_21585 [AFS76180.1]
  O3K_14695 (EmtA) [AFS74819.1]
  O3K_04630 (MltC) [AFS72845.1]
GH23+CBM50+CBM50
  O3K_20530 (MltD) [AFS75969.1]
GH24
  O3K_12505 [AFS74390.1]
  O3K_17650 [AFS75403.1]
  O3K_16105 [AFS75094.1]
  O3K_14230 [AFS74731.1]
  O3K_10435 [AFS73981.1]
GH25
  O3K_08935 [AFS73691.1]
GH31
  O3K_00560 [AFS72047.1]
GH32
  O3K_07555 [AFS73418.1]
GH37
  O3K_01300 (TreF) [AFS72191.1]
  O3K_14675 (TreA) [AFS74815.1]
GH38
  O3K_17985 [AFS75470.1]
GH63
  O3K_03555 [AFS72640.1]
GH65
  O3K_13750 [AFS74635.1]
GH73
  O3K_01010 [AFS72135.1]
  O3K_15155 (FlgJ) [AFS74909.1]
GH77
  O3K_01980 (MalQ) [AFS72325.1]
GH102
  O3K_05430 (MltA) [AFS73001.1]
GH103
  O3K_06070 [AFS73125.1]
GH186
  O3K_15315 (MdoG) [AFS74941.1]
  O3K_13380 (MdoD) [AFS74561.1]
GHnc
  O3K_25687 [AFS76934.1]
  O3K_05240 (fragment) [AFS72963.1]
  O3K_26417 [AFS77069.1]
  O3K_15075 [AFS74893.1]
GT1
  O3K_15730 [AFS75021.1]
GT2
  O3K_09130 [AFS73728.1]
  O3K_15875 [AFS75048.1]
  O3K_19675 [AFS75803.1]
  O3K_01230 (BcsA) [AFS72177.1]
  O3K_15310 [AFS74940.1]
  O3K_08220 [AFS73548.1]
  O3K_00750 [AFS72085.1]
  O3K_09150 [AFS73732.1]
  O3K_09265 [AFS73755.1]
GT4
  O3K_09175 [AFS73737.1]
  O3K_09140 [AFS73730.1]
  O3K_00710 [AFS72077.1]
  O3K_00685 [AFS72072.1]
  O3K_09255 [AFS73753.1]
  O3K_22075 [AFS76274.1]
  O3K_09205 [AFS73743.1]
GT5
  O3K_01905 (GlgA) [AFS72310.1]
GT8
  O3K_00695 [AFS72074.1]
  O3K_00705 [AFS72076.1]
GT9
  O3K_00680 [AFS72071.1]
  O3K_00725 [AFS72080.1]
  O3K_00720 [AFS72079.1]
GT19
  O3K_20660 (LpxB) [AFS75995.1]
GT20
  O3K_10135 [AFS73921.1]
GT26
  O3K_24890 [AFS76822.1]
GT28
  O3K_21105 (MurG) [AFS76084.1]
GT30
  O3K_00675 [AFS72070.1]
GT35
  O3K_01975 [AFS72324.1]
  O3K_01910 [AFS72311.1]
GT51
  O3K_02090 (MrcA) [AFS72347.1]
  O3K_02900 (MtgA) [AFS72509.1]
  O3K_20815 (MrcB) [AFS76026.1]
  O3K_06820 [AFS73271.1]
GT56
  O3K_24900 [AFS76824.1]
GT83
  O3K_08205 (ArnT) [AFS73545.1]
GT100
  O3K_09245 [AFS73751.1]
GT119
  O3K_18420 [AFS75555.1]
  O3K_21110 [AFS76085.1]
GT120
  O3K_24895 [AFS76823.1]
GT121
  O3K_00715 [AFS72078.1]
GT122
  O3K_09250 [AFS73752.1]
CE4+GH153
  O3K_15870 (PgaB) [AFS75047.1]
CE8
  O3K_17810 [AFS75435.1]
CE9
  O3K_18255 (NagA) [AFS75524.1]
  O3K_03260 [AFS72581.1]
CE11
  O3K_21075 (LpxC) [AFS76078.1]
CBM34+GH13
  O3K_19500 [AFS75768.1]
CBM48+GH13
  O3K_01890 [AFS72307.1]
  O3K_01895 [AFS72308.1]
CBM50
  O3K_10650 [AFS74024.1]
  O3K_05140 [AFS72947.1]
  O3K_05820 (NlpD) [AFS73075.1]
  O3K_06225 [AFS73156.1]